Upstream protein: Aspn
Organism: Mus musculus (translated from human by orthology)
Modification: phosphorylation
Evidence: text mining, prediction, high-throughput screens or automatic expansion of pathway diagrams; not curated as such by hand; the effect may be indirect
Protein name: Asporin

Proteins and sites reported downstream:
1. Cttn: Tyr421 [REACH, Sparser; PMID 27705916]